# Tp1g23520 targets

Organism: Thellungiella parvula
Source: PlantRegMap
Method: promoter motif matches that lie in conserved elements or pass the FunTFBS conservation filter

Targets with a functional binding site (FunTFBS) (10):
Tp1g23340, Tp4g18490, Tp1g18740, Tp7g29050, Tp6g27480, Tp2g20050, Tp7g13830, Tp4g26540, Tp7g09210, Tp6g17930

Targets with a motif in a conserved element (108):
Tp5g08140 Tp7g20200 Tp1g26190 Tp4g12020 Tp5g33710 Tp6g18120 Tp7g27640 Tp5g07200 Tp4g11650 Tp5g06820 Tp3g00820 Tp7g33990 Tp5g08060 Tp6g27890 Tp1g04990 Tp3g07250 Tp5g26690 Tp3g11140 Tp4g24470 Tp4g23660 Tp3g20050 Tp1g03560 Tp1g41040 Tp2g15300 Tp7g27020
Tp2g11420 Tp1g22990 Tp1g05420 Tp3g11670 Tp7g33900 Tp6g15620 Tp4g28400 Tp4g26560 Tp3g29120 Tp7g37010 Tp3g10730 Tp1g28600 Tp5g34680 Tp4g00660 Tp1g17780 Tp7g29480 Tp5g13820 Tp7g25390 Tp7g31980 Tp5g26790 Tp5g31000 Tp6g17440 Tp3g06490 Tp7g35870 Tp3g06480
Tp7g32000 Tp5g05210 Tp7g34140 Tp4g17880 Tp2g11830 Tp2g27840 Tp3g10740 Tp1g27650 Tp2g00890 Tp5g05650 Tp6g05840 Tp5g25490 Tp2g25340 Tp2g20430 Tp6g18860 Tp6g15930 Tp1g13110 Tp4g00210 Tp5g24620 Tp6g02590 Tp3g00720 Tp7g02380 Tp3g10310 Tp5g31460 Tp5g22700
Tp5g09000 Tp3g24050 Tp3g03780 Tp4g23650 Tp7g27630 Tp1g15930 Tp6g24790 Tp2g01020 Tp6g39700 Tp3g17220 Tp1g24170 Tp7g32950 Tp6g25220 Tp3g33550 Tp1g31140 Tp5g02700 Tp4g30080 Tp7g16970 Tp6g22680 Tp3g19160 Tp7g26840 Tp5g16590 Tp3g00830 Tp4g26070 Tp5g15740
Tp1g24700 Tp7g36720 Tp7g24860 Tp7g12850 Tp7g05510 Tp5g26710 Tp4g30070 Tp1g12070
